Organism: Schrenkiella parvula
Source: MapMan bin assignment (PLAZA 5.0)

Component SR-alpha (1):
Sp7g28470

Component SR-beta (2):
Sp3g32260, Sp6g37220

MapMan bin: Protein translocation > endoplasmic reticulum > co-translational insertion system > SRP (signal recognition particle) receptor complex
Identifier: 23.3.1.2
Parent bin: Protein translocation > endoplasmic reticulum > co-translational insertion system
Child terms with annotated genes: Protein translocation > endoplasmic reticulum > co-translational insertion system > SRP (signal recognition particle) receptor complex > component SR-alpha (1); Protein translocation > endoplasmic reticulum > co-translational insertion system > SRP (signal recognition particle) receptor complex > component SR-beta (2)
